Pathway: Lipoic acid metabolism - Oligella ureolytica
KEGG pathway oue00785
Organism: Oligella ureolytica (Prokaryotes > Bacteria > Betaproteobacteria > Oligella)
Derived from the reference map by orthology, which does not show that the pathway is active here.
Class: Metabolism > Metabolism of cofactors and vitamins

Pyruvate oxidation, pyruvate => acetyl-CoA (module M00307, complete in this genome):
(1) Pyruvate + Thiamin diphosphate => 2-(alpha-Hydroxyethyl)thiamine diphosphate. Pyruvate + Thiamin diphosphate <=> 2-(alpha-Hydroxyethyl)thiamine diphosphate + CO2 (R00014, EC 1.2.4.1). Catalysed by pyruvate dehydrogenase E1 component: aceE (I6G29_00740).
(2) 2-(alpha-Hydroxyethyl)thiamine diphosphate + Enzyme N6-(lipoyl)lysine <=> [Dihydrolipoyllysine-residue acetyltransferase] S-acetyldihydrolipoyllysine + Thiamin diphosphate (R03270, EC 1.2.4.1). Catalysed by pyruvate dehydrogenase E1 component: aceE.
(3) [Dihydrolipoyllysine-residue acetyltransferase] S-acetyldihydrolipoyllysine => Acetyl-CoA + Enzyme N6-(dihydrolipoyl)lysine. Acetyl-CoA + Enzyme N6-(dihydrolipoyl)lysine <=> CoA + [Dihydrolipoyllysine-residue acetyltransferase] S-acetyldihydrolipoyllysine (R02569, EC 2.3.1.12). Catalysed by pyruvate dehydrogenase E2 component (dihydrolipoyllysine-residue acetyltransferase): aceF (I6G29_00735).
* Alternative to steps 1-3: Pyruvate => Acetyl-CoA. Pyruvate + CoA + NAD+ <=> Acetyl-CoA + CO2 + NADH + H+ (R00209, EC 1.2.1.104). Catalysed by pyruvate dehydrogenase E1 component: aceE; dihydrolipoyl dehydrogenase: lpdA (I6G29_00730), lpdA (I6G29_03815), I6G29_09175; pyruvate dehydrogenase E2 component (dihydrolipoyllysine-residue acetyltransferase): aceF.
(4) Enzyme N6-(dihydrolipoyl)lysine <=> Enzyme N6-(lipoyl)lysine. Enzyme N6-(dihydrolipoyl)lysine + NAD+ <=> Enzyme N6-(lipoyl)lysine + NADH + H+ (R07618, EC 1.8.1.4). Catalysed by dihydrolipoyl dehydrogenase: lpdA, I6G29_09175.

Lipoic acid biosynthesis, plants and bacteria, octanoyl-ACP => dihydrolipoyl-E2/H (module M00881, complete in this genome):
(1) Octanoyl-[acp] => [Lipoyl-carrier protein E2]-N6-octanoyl-L-lysine. Octanoyl-[acp] + Lipoyl-carrier protein E2 <=> [Lipoyl-carrier protein E2]-N6-octanoyl-L-lysine + Acyl-carrier protein (R12427, EC 2.3.1.181). Catalysed by lipoyl(octanoyl) transferase: lipB (I6G29_05795).
(2) [Lipoyl-carrier protein E2]-N6-octanoyl-L-lysine => Enzyme N6-(dihydrolipoyl)lysine. [Lipoyl-carrier protein E2]-N6-octanoyl-L-lysine + [Fe-S] cluster scaffold protein carrying a [4Fe-4S]2+ cluster + 2 S-Adenosyl-L-methionine + 2 Reduced [2Fe-2S] ferredoxin + 8 H+ <=> Enzyme N6-(dihydrolipoyl)lysine + [Fe-S] cluster scaffold protein + 2 Hydrogen sulfide + 4 Fe2+ + 2 L-Methionine + 2 5'-Deoxyadenosine + 2 Oxidized [2Fe-2S] ferredoxin (R12423, EC 2.8.1.8). Catalysed by lipoyl synthase: lipA (I6G29_05790).
(3) From the substrate of step 1: Octanoyl-[acp] => [Glycine cleavage system H]-N6-octanoyl-L-lysine. Octanoyl-[acp] + Glycine cleavage system H <=> [Glycine cleavage system H]-N6-octanoyl-L-lysine + Acyl-carrier protein (R12428, EC 2.3.1.181). Catalysed by lipoyl(octanoyl) transferase: lipB.
(4) [Glycine cleavage system H]-N6-octanoyl-L-lysine => Dihydrolipoylprotein. [Glycine cleavage system H]-N6-octanoyl-L-lysine + [Fe-S] cluster scaffold protein carrying a [4Fe-4S]2+ cluster + 2 S-Adenosyl-L-methionine + 2 Reduced [2Fe-2S] ferredoxin + 8 H+ <=> Dihydrolipoylprotein + [Fe-S] cluster scaffold protein + 2 Hydrogen sulfide + 4 Fe2+ + 2 L-Methionine + 2 5'-Deoxyadenosine + 2 Oxidized [2Fe-2S] ferredoxin (R12424, EC 2.8.1.8). Catalysed by lipoyl synthase: lipA.

Glycine cleavage system (module M00621, complete in this genome):
(1) Glycine + Lipoylprotein <=> [Protein]-S8-aminomethyldihydrolipoyllysine + CO2 (R03425, EC 1.4.4.2). Catalysed by glycine cleavage system P protein (glycine dehydrogenase): gcvP (I6G29_05525).
(2) [Protein]-S8-aminomethyldihydrolipoyllysine + Tetrahydrofolate <=> Dihydrolipoylprotein + 5,10-Methylenetetrahydrofolate + Ammonia (R04125, EC 2.1.2.10). Catalysed by glycine cleavage system T protein (aminomethyltransferase): gcvT (I6G29_05535).
(3) Dihydrolipoylprotein <=> Lipoylprotein. Dihydrolipoylprotein + NAD+ <=> Lipoylprotein + NADH + H+ (R03815, EC 1.8.1.4). Catalysed by dihydrolipoyl dehydrogenase: lpdA, I6G29_09175.
(4) From the substrate of step 2: Glycine + Tetrahydrofolate => Ammonia + 5,10-Methylenetetrahydrofolate. Glycine + Tetrahydrofolate + NAD+ <=> 5,10-Methylenetetrahydrofolate + Ammonia + CO2 + NADH + H+ (R01221, EC 1.4.1.27). Catalysed by glycine cleavage system P protein (glycine dehydrogenase): gcvP; dihydrolipoyl dehydrogenase: lpdA, I6G29_09175; glycine cleavage system T protein (aminomethyltransferase): gcvT; glycine cleavage system H protein: gcvH (I6G29_05530).

Further reactions:
* 2-Oxoglutarate + Thiamin diphosphate => 3-Carboxy-1-hydroxypropyl-ThPP. 2-Oxoglutarate + Thiamin diphosphate <=> 3-Carboxy-1-hydroxypropyl-ThPP + CO2 (R00621, EC 1.2.4.2). Catalysed by 2-oxoglutarate dehydrogenase E1 component: I6G29_03825.
* 3-Carboxy-1-hydroxypropyl-ThPP + Enzyme N6-(lipoyl)lysine <=> [Dihydrolipoyllysine-residue succinyltransferase] S-succinyldihydrolipoyllysine + Thiamin diphosphate (R03316, EC 1.2.4.2). Catalysed by 2-oxoglutarate dehydrogenase E1 component: I6G29_03825.
* [Dihydrolipoyllysine-residue succinyltransferase] S-glutaryldihydrolipoyllysine => Enzyme N6-(dihydrolipoyl)lysine + Glutaryl-CoA. Glutaryl-CoA + Enzyme N6-(dihydrolipoyl)lysine <=> CoA + [Dihydrolipoyllysine-residue succinyltransferase] S-glutaryldihydrolipoyllysine (R02571, EC 2.3.1.61). Catalysed by 2-oxoglutarate dehydrogenase E2 component (dihydrolipoamide succinyltransferase): odhB (I6G29_03820).
* [Dihydrolipoyllysine-residue succinyltransferase] S-succinyldihydrolipoyllysine => Succinyl-CoA + Enzyme N6-(dihydrolipoyl)lysine. Succinyl-CoA + Enzyme N6-(dihydrolipoyl)lysine <=> CoA + [Dihydrolipoyllysine-residue succinyltransferase] S-succinyldihydrolipoyllysine (R02570, EC 2.3.1.61). Catalysed by 2-oxoglutarate dehydrogenase E2 component (dihydrolipoamide succinyltransferase): odhB.

Modules complete in this genome:
* Glycine cleavage system (M00621)
* Pyruvate oxidation, pyruvate => acetyl-CoA (M00307)
* Lipoic acid biosynthesis, plants and bacteria, octanoyl-ACP => dihydrolipoyl-E2/H (M00881)
